Pathway: Nitrogen metabolism - Prevotella denticola
KEGG pathway pdn00910
Organism: Prevotella denticola (Prokaryotes > Bacteria > Bacteroidota > Prevotella)
Projected from a reference pathway through KEGG orthologs, so not all of it need apply to this organism.
Class: Metabolism > Energy metabolism

## Reactions
- Nitrous oxide => Nitrogen. Nitrogen + 2 Ferricytochrome c + H2O <=> Nitrous oxide + 2 Ferrocytochrome c + 2 H+ (R02804, EC 1.7.2.4). Catalysed by nitrous-oxide reductase: HMPREF9137_0507.
- Nitrite => Ammonia. Ammonia + 2 H2O + 6 Ferricytochrome c <=> Nitrite + 6 Ferrocytochrome c + 6 H+ (R05712, EC 1.7.2.2). Catalysed by nitrite reductase (cytochrome c-552): nrfA (HMPREF9137_1264); cytochrome c nitrite reductase small subunit: nrfH (HMPREF9137_1265).
- Ammonia => L-Glutamine. ATP + L-Glutamate + Ammonia <=> ADP + Orthophosphate + L-Glutamine (R00253, EC 6.3.1.2). Catalysed by glutamine synthetase: glnA (HMPREF9137_0797), HMPREF9137_1467.
- L-Glutamate <=> Ammonia. L-Glutamate + NADP+ + H2O <=> 2-Oxoglutarate + Ammonia + NADPH + H+ (R00248, EC 1.4.1.13, 1.4.1.4). Catalysed by glutamate dehydrogenase (NADP+): gdhA (HMPREF9137_1402), gdh (HMPREF9137_2199); glutamate synthase (NADPH) small chain: gltA (HMPREF9137_0111).
- L-Glutamine => L-Glutamate. 2 L-Glutamate + NADP+ <=> L-Glutamine + 2-Oxoglutarate + NADPH + H+ (R00114, EC 1.4.1.13). Catalysed by glutamate synthase (NADPH) small chain: gltA.
- Hydroxylamine => Ammonia. Ammonia + NAD+ + H2O <=> Hydroxylamine + NADH + H+ (R00143, EC 1.7.99.1). Catalysed by hydroxylamine reductase: hcp (HMPREF9137_1292).
